Cell wall organisation > sporopollenin > biosynthesis > long-chain fatty acid hydroxylase
Musa acuminata, MapMan bin assignment (PLAZA 5.0)

Identifier: 21.8.1.8
Parent bin: Cell wall organisation > sporopollenin > biosynthesis

Genes assigned to this bin (1):
- Ma08_g18570
